Organism: Phreatobacter aquaticus. Proteins placed by automatic annotation (unreviewed entries).

Sub-pathway: GMP from guanine
Step 1 of 1: hypoxanthine phosphoribosyltransferase (EC 2.4.2.8); xanthine phosphoribosyltransferase (EC 2.4.2.22). Genes: gpt (E8L99_20460, A0A4D7QSH6)
  IMP + diphosphate = hypoxanthine + 5-phospho-alpha-D-ribose 1-diphosphate [RHEA:17973]
  GMP + diphosphate = guanine + 5-phospho-alpha-D-ribose 1-diphosphate [RHEA:25424]
  XMP + diphosphate = xanthine + 5-phospho-alpha-D-ribose 1-diphosphate [RHEA:10800]

Pathway: GMP biosynthesis via salvage pathway (purine metabolism) in Phreatobacter aquaticus.
